Carbohydrate-active enzymes of one genome, by CAZy family (locus or protein name [GenBank protein]).
Glycoside Hydrolases (GH) in 5 proteins; GlycosylTransferases (GT) in 5 proteins; Carbohydrate Esterases (CE) in 1 proteins; Carbohydrate-Binding Modules (CBM) in 3 proteins

GH3 (2): ACE4V1_02165 [XHM52626.1]; ACE4V1_05265 [XHM52606.1]
GH23 (1): ACE4V1_03965 [XHM52640.1]
GH63 (1): ACE4V1_03400 [XHM52268.1]
GHnc (1): ACE4V1_02640 [XHM52135.1]
GT2 (1): ACE4V1_02400 [XHM52091.1]
GT4 (1): ACE4V1_03015 [XHM52203.1]
GT28 (1): ACE4V1_01415 (MurG) [XHM52612.1]
GT119 (2): ACE4V1_03750 (FtsW) [XHM52333.1]; ACE4V1_01660 (RodA) [XHM51973.1]
CE9 (1): ACE4V1_04545 (NagA) [XHM52473.1]
CBM50 (1): ACE4V1_01440 [XHM51934.1]
CBM50+CBM50 (1): ACE4V1_03950 [XHM52371.1]
CBM50+CBM50+CBM50+CBM50+CBM50 (1): ACE4V1_02135 [XHM52051.1]

The entry described above is Borrelia recurrentis A1.